Organism: Vaccinium macrocarpon
Source: MapMan bin assignment (PLAZA 5.0)

Cyclin-dependent regulation (64):
vmacro17520, vmacro12993, vmacro15522, vmacro18455, vmacro01080, vmacro19070, vmacro22606, vmacro21678, vmacro21313, vmacro15327, vmacro09776, vmacro08958, vmacro11121, vmacro05311, vmacro04562, vmacro03250, vmacro17974, vmacro18678, vmacro18569, vmacro21471, vmacro05402, vmacro16277, vmacro00855, vmacro19226, vmacro12229,
vmacro07767, vmacro16131, vmacro01955, vmacro12253, vmacro23486, vmacro02572, vmacro21486, vmacro07768, vmacro07364, vmacro11718, vmacro18570, vmacro01989, vmacro21436, vmacro14285, vmacro16293, vmacro01128, vmacro02755, vmacro05554, vmacro13453, vmacro20146, vmacro02192, vmacro21746, vmacro05330, vmacro04679, vmacro00483,
vmacro20724, vmacro19657, vmacro14724, vmacro17299, vmacro17945, vmacro04085, vmacro05419, vmacro13515, vmacro04575, vmacro18939, vmacro21806, vmacro04578, vmacro03553, vmacro06846

Regulation (17):
vmacro01007, vmacro04409, vmacro04970, vmacro05365, vmacro05782, vmacro07462, vmacro08123, vmacro08750, vmacro14326, vmacro14871, vmacro14989, vmacro17300, vmacro18913, vmacro19353, vmacro19750, vmacro20139, vmacro20720

MapMan bin: Cell cycle organisation > cell cycle control
Identifier: 13.1
Parent bin: Cell cycle organisation
Child terms with annotated genes: Cell cycle organisation > cell cycle control > cyclin-dependent regulation (64); Cell cycle organisation > cell cycle control > regulation (17)
